A KEGG organism pathway
Organism: Streptomyces tanashiensis (Prokaryotes > Bacteria > Actinomycetota > Streptomyces)
The steps and any description are KEGG's general ones. This genome's genes are matched to them by orthology.

Reaction sequence 1 (genes listed for only part of it)
1. GTP => 2,5-Diamino-6-(5-phospho-D-ribosylamino)pyrimidin-4(3H)-one. GTP + 4 H2O <=> Formate + 2,5-Diamino-6-(5-phospho-D-ribosylamino)pyrimidin-4(3H)-one + 2 Orthophosphate (R00425, EC 3.5.4.25). Catalysed by 3,4-dihydroxy 2-butanone 4-phosphate synthase / GTP cyclohydrolase II: LDH80_32315.
2. 2,5-Diamino-6-(5-phospho-D-ribosylamino)pyrimidin-4(3H)-one => 5-Amino-6-(5'-phosphoribosylamino)uracil. 2,5-Diamino-6-(5-phospho-D-ribosylamino)pyrimidin-4(3H)-one + H2O <=> 5-Amino-6-(5'-phosphoribosylamino)uracil + Ammonia (R03459, EC 3.5.4.26). Catalysed by diaminohydroxyphosphoribosylaminopyrimidine deaminase / 5-amino-6-(5-phosphoribosylamino)uracil reductase: ribD (LDH80_32300).
3. 5-Amino-6-(5'-phosphoribosylamino)uracil => 5-Amino-6-(5'-phospho-D-ribitylamino)uracil. 5-Amino-6-(5'-phospho-D-ribitylamino)uracil + NADP+ <=> 5-Amino-6-(5'-phosphoribosylamino)uracil + NADPH + H+ (R03458, EC 1.1.1.193). Catalysed by diaminohydroxyphosphoribosylaminopyrimidine deaminase / 5-amino-6-(5-phosphoribosylamino)uracil reductase: ribD.
4. 5-Amino-6-(5'-phospho-D-ribitylamino)uracil => 5-Amino-6-(1-D-ribitylamino)uracil. Reaction R07280. No gene is listed for this step.
5. New starting compound: D-Ribulose 5-phosphate => L-3,4-Dihydroxybutan-2-one 4-phosphate. D-Ribulose 5-phosphate <=> L-3,4-Dihydroxybutan-2-one 4-phosphate + Formate (R07281, EC 4.1.99.12). Catalysed by 3,4-dihydroxy 2-butanone 4-phosphate synthase / GTP cyclohydrolase II: LDH80_32315.
6. 5-Amino-6-(1-D-ribitylamino)uracil + L-3,4-Dihydroxybutan-2-one 4-phosphate => 6,7-Dimethyl-8-(D-ribityl)lumazine. 5-Amino-6-(1-D-ribitylamino)uracil + L-3,4-Dihydroxybutan-2-one 4-phosphate <=> 6,7-Dimethyl-8-(D-ribityl)lumazine + 2 H2O + Orthophosphate (R04457, EC 2.5.1.78). Catalysed by 6,7-dimethyl-8-ribityllumazine synthase: ribH (LDH80_32320).
7. 6,7-Dimethyl-8-(D-ribityl)lumazine => Riboflavin. 2 6,7-Dimethyl-8-(D-ribityl)lumazine <=> Riboflavin + 5-Amino-6-(1-D-ribitylamino)uracil (R00066, EC 2.5.1.9). Catalysed by riboflavin synthase: LDH80_32305.
8. Riboflavin => FMN. ATP + Riboflavin <=> ADP + FMN (R00549, EC 2.7.1.26). Catalysed by riboflavin kinase / FMN adenylyltransferase: LDH80_11845.
9. FMN => FAD. ATP + FMN <=> Diphosphate + FAD (R00161, EC 2.7.7.2). Catalysed by riboflavin kinase / FMN adenylyltransferase: LDH80_11845.

Further reactions
  Dimethylallyl phosphate + Reduced FMN => Prenylated FMNH2. Dimethylallyl phosphate + Reduced FMN <=> Prenylated FMNH2 + Orthophosphate (R11225, EC 2.5.1.129). Catalysed by flavin prenyltransferase: LDH80_22910.
  FMN => Reduced FMN. Reduced FMN + NADP+ <=> FMN + NADPH + H+ (R05706, EC 1.5.1.38). Catalysed by FMN reductase: LDH80_20920, LDH80_02930, LDH80_36530.

The pathway described above: Riboflavin metabolism - Streptomyces tanashiensis
KEGG pathway staa00740
Class: Metabolism > Metabolism of cofactors and vitamins
